Gut microbiome atlas model msp_1846: Pyrimidine metabolism
Organism: unclassified Faecalibacterium (metagenomic species pangenome msp_1846)
43 reactions.
The model file names no subsystems; reactions are grouped by the subsystem or pathway that their identifiers have in BiGG, VMH, KEGG or MetaCyc, so a group may be only a fragment of its pathway.

1. UDPglucose pyrophosphohydrolase, EC 3.6.1.8, 3.6.1.9, 3.6.1.45
   H2O + UDP-glucose → Glucose-1-phosphate + UMP  (cytosol)

2. ATP:nucleoside-phosphate phosphotransferase, EC 2.7.4.4, 2.7.4.14, 2.7.4.22, 2.7.4.-
   ATP + UMP ⇌ ADP + UDP  (cytosol)

3. Uridine 5'-monophosphate phosphohydrolase, EC 3.1.3.5, 3.1.3.5
   H2O + UMP → Phosphate + H+ + Uridine  (cytosol)

4. ATP:uridine 5'-phosphotransferase, EC 2.7.1.48
   ATP + Uridine → ADP + UMP  (cytosol)

5. UTP:uridine 5'-phosphotransferase, EC 2.7.1.48
   UTP + Uridine → UDP + UMP  (cytosol)

6. GTP:uridine 5'-phosphotransferase, EC 2.7.1.48
   GTP + Uridine → GDP + UMP  (cytosol)

7. ITP:uridine 5'-phosphotransferase, EC 2.7.1.48
   ITP + Uridine → IDP + UMP  (cytosol)

8. Uridine:orthophosphate ribosyltransferase, EC 2.4.2.2, 2.4.2.3
   Phosphate + H+ + Uridine ⇌ Uracil + Ribose 1-phosphate  (cytosol)

9. deoxyuridine:orthophosphate 2-deoxy-D-ribosyltransferase, EC 2.4.2.1, 2.4.2.4, 2.4.2.23, 2.4.2.2
   Phosphate + H+ + Deoxyuridine ⇌ Uracil + deoxyribose-1-phosphate  (cytosol)

10. Thymidine:orthophosphate deoxyribosyltransferase, EC 2.4.2.4
   Phosphate + H+ + Thymidine ⇌ Thymine + deoxyribose-1-phosphate  (cytosol)

11. Cytidine:orthophosphate alpha-D-ribosyltransferase, EC 2.4.2.2
   Phosphate + H+ + Cytidine ⇌ Cytosine + Ribose 1-phosphate  (cytosol)

12. Cytidine-5'-monophosphate phosphoribo(deoxyribo)hydrolase, EC 3.2.2.10
   H2O + CMP ⇌ ribose-5-phosphate + Cytosine  (cytosol)

13. dGTP:uridine 5'-phosphotransferase, EC 2.7.1.48
   dGTP + Uridine → UMP + dGDP  (cytosol)

14. dUTP:uridine 5'-phosphotransferase, EC 2.7.1.48
   Uridine + dUTP → UMP + dUDP  (cytosol)

15. ATP:dTMP phosphotransferase, EC 2.7.4.4, 2.7.4.9
   ATP + dUMP ⇌ ADP + dUDP  (cytosol)

16. Cytidine-5'-monophosphate phosphohydrolase, EC 3.1.3.5, 3.1.3.5
   H2O + CMP → Phosphate + H+ + Cytidine  (cytosol)

17. ATP:cytidine 5'-phosphotransferase, EC 2.7.1.48
   ATP + Cytidine → ADP + CMP  (cytosol)

18. UTP:cytidine 5'-phosphotransferase, EC 2.7.1.48
   UTP + Cytidine → UDP + CMP  (cytosol)

19. GTP:cytidine 5'-phosphotransferase, EC 2.7.1.48
   GTP + Cytidine → GDP + CMP  (cytosol)

20. ITP:cytidine 5'-phosphotransferase, EC 2.7.1.48
   ITP + Cytidine → CMP + IDP  (cytosol)

21. Cytidine aminohydrolase, EC 3.5.4.5
   H2O + H+ + Cytidine → NH3 + Uridine  (cytosol)

22. dGTP:cytidine 5'-phosphotransferase, EC 2.7.1.48
   dGTP + Cytidine → CMP + dGDP  (cytosol)

23. dUTP:cytidine 5'-phosphotransferase, EC 2.7.1.48
   dUTP + Cytidine → CMP + dUDP  (cytosol)

24. ATP:CMP phosphotransferase, EC 2.7.4.14
   ATP + CMP ⇌ ADP + CDP  (cytosol)

25. UTP:ammonia ligase(ADP-forming), EC 6.3.4.2
   ATP + NH3 + UTP ⇌ ADP + Phosphate + CTP + 2 H+  (cytosol)

26. CTP pyrophosphohydrolase, EC 3.6.1.8
   H2O + CTP → PPi + CMP  (cytosol)

27. UTP:ammonia ligase(ADP-forming), EC 6.3.4.2
   H2O + ATP + L-Glutamine + UTP → ADP + Phosphate + L-Glutamate + CTP + 2 H+  (cytosol)

28. Carbon-dioxide:L-glutamine amido-ligase (ADP-forming,, EC 6.3.5.5
   H2O + 2 ATP + L-Glutamine + H2CO3 → 2 ADP + Phosphate + L-Glutamate + H+ + Carbamoylphosphate  (cytosol)

29. Carbamoyl-phosphate:L-aspartate carbamoyltransferase, EC 2.1.3.2
   L-Aspartate + Carbamoylphosphate → Phosphate + 2 H+ + N-Carbamoyl-L-aspartate  (cytosol)

30. (S)-Dihydroorotate amidohydrolase, EC 3.5.2.3
   H2O + S-Dihydroorotate ⇌ H+ + N-Carbamoyl-L-aspartate  (cytosol)

31. Uridine triphosphate pyrophosphohydrolase, EC 3.6.1.8, 3.6.1.19
   H2O + UTP → PPi + UMP  (cytosol)

32. Orotidine-5'-phosphate:pyrophosphate phosphoribosyltransferase, EC 2.4.2.10
   PRPP + Orotate → PPi + Orotidylic acid  (cytosol)

33. ATP:dTMP phosphotransferase, EC 2.7.4.12, 2.7.4.9
   ATP + dTMP ⇌ ADP + dTDP  (cytosol)

34. Deoxycytidine aminohydrolase, EC 3.5.4.14, 3.5.4.5
   H2O + H+ + Deoxycytidine → NH3 + Deoxyuridine  (cytosol)

35. ATP:deoxyuridine 5'-phosphotransferase, EC 2.7.1.21
   ATP + Deoxyuridine → ADP + dUMP  (cytosol)

36. 5'-nucleotidase (dUMP), EC 3.1.3.5, 3.1.3.5
   H2O + dUMP → Phosphate + H+ + Deoxyuridine  (cytosol)

37. ATP:pseudouridine 5'-phosphotransferase, EC 2.7.1.83
   ATP + Pseudouridine → ADP + Pseudouridine 5'-phosphate  (cytosol)

38. 2',3'-Cyclic UMP 3'-nucleotidohydrolase, EC 3.1.4.16
   H2O + 2',3'-Cyclic UMP → 3'-UMP  (cytosol)

39. Uridine 3'-monophosphate phosphohydrolase, EC 3.1.3.6
   H2O + 3'-UMP → Phosphate + H+ + Uridine  (cytosol)

40. 2',3'-Cyclic CMP 3'-nucleotidohydrolase, EC 3.1.4.16
   H2O + 2',3'-Cyclic CMP → 3'-CMP  (cytosol)

41. Cytidine 3'-phosphate phosphohydrolase, EC 3.1.3.6
   H2O + 3'-CMP → Phosphate + H+ + Cytidine  (cytosol)

42. Ribonucleotide reductase: UTP, EC 1.17.4.2
   UTP + trdrd → H2O + dUTP + trdox  (cytosol)

43. dUTP nucleotidohydrolase, EC 3.6.1.19, 3.6.1.23
   H2O + dUTP → PPi + dUMP  (cytosol)